Acetyl-CoA biosynthesis in Janthinobacterium svalbardense

Class: Metabolic intermediate biosynthesis. Proteins placed by automatic annotation (unreviewed entries).

Sub-pathway: acetyl-CoA from acetate
Step 1 of 2: acetate kinase (EC 2.7.2.1). Genes: ackA (CNX70_25775, A0A290X233)
  acetate + ATP = acetyl phosphate + ADP [RHEA:11352]
